Organism: Anaerobacillus alkalidiazotrophicus. Proteins placed by automatic annotation (unreviewed entries).

Sub-pathway: oxaloacetate from (S)-malate (quinone route)
Step 1 of 1: malate dehydrogenase (quinone) (EC 1.1.5.4). Genes: mqo (BKP45_03970, A0A1S2MB79)
  (S)-malate + a quinone = a quinol + oxaloacetate [RHEA:46012]

Sub-pathway: isocitrate from oxaloacetate
Step 1 of 2: citrate synthase (unknown stereospecificity) (EC 2.3.3.16); citrate (Si)-synthase (EC 2.3.3.1). Genes: BKP45_11860 (A0A1S2M0N0)
  oxaloacetate + acetyl-CoA + H2O = citrate + CoA + H(+) [RHEA:16845]
Step 2 of 2: aconitate hydratase (EC 4.2.1.3); 2-methylisocitrate dehydratase (EC 4.2.1.99). Genes: BKP45_14835 (A0A1S2M331)
  citrate = D-threo-isocitrate [RHEA:10336]
  (2S,3R)-3-hydroxybutane-1,2,3-tricarboxylate = 2-methyl-cis-aconitate + H2O [RHEA:17941]

Sub-pathway: succinate from succinyl-CoA (ligase route)
Step 1 of 1: succinate--CoA ligase (ADP-forming) (EC 6.2.1.5); succinate--CoA ligase (GDP-forming) (EC 6.2.1.4). Genes: sucC (BKP45_19865, A0A1S2LZD3), sucD (BKP45_19870, A0A1S2M002)
  succinate + ATP + CoA = succinyl-CoA + ADP + phosphate [RHEA:17661]
  GTP + succinate + CoA = succinyl-CoA + GDP + phosphate [RHEA:22120]

Pathway: tricarboxylic acid cycle (carbohydrate metabolism) in Anaerobacillus alkalidiazotrophicus.
